AGORA2 Kluyvera georgiana ATCC 51603: Folate metabolism
Organism: Kluyvera georgiana ATCC 51603
21 reactions and 16 genes.
Reactions are grouped by the subsystem they have in other AGORA2 strains.

1. 4-amino-4-deoxychorismate synthase, EC 2.6.1.85
   chorismate + L-glutamine => 4-amino-4-deoxychorismate + L-glutamate  (cytoplasm)
   Genes: M989_RS02420 or M989_RS13260 or M989_RS09840

2. 4-aminobenzoate synthase, EC 4.1.3.38
   4-amino-4-deoxychorismate => 4-Aminobenzoate + H+ + Pyruvate  (cytoplasm)
   Genes: M989_RS22655

3. dihydropteroate synthase, EC 2.5.1.15
   2-Amino-4-hydroxy-6-hydroxymethyl-7,8-dihydropteridine + 4-Aminobenzoate => Dihydropteroate + H2O  (cytoplasm)
   Genes: M989_RS03210

4. dihydrofolate synthase, EC 6.3.2.12
   ATP + Dihydropteroate + L-glutamate => ADP + 7,8-Dihydrofolate + H+ + phosphate  (cytoplasm)
   Genes: M989_RS07345 and M989_RS07345

5. dihydrofolate reductase, EC 1.5.1.3
   7,8-Dihydrofolate + NADP+ <=> Folate + NADPH  (cytoplasm)
   Genes: M989_RS12205 or M989_RS17405

6. Dihydrofolate Reductase, EC 1.5.1.3
   7,8-Dihydrofolate + H+ + NADPH <=> NADP+ + 5,6,7,8-Tetrahydrofolate  (cytoplasm)
   Genes: M989_RS12205 or M989_RS17405

7. TetrahydrofolateL-glutamate gamma-ligase (ADP-forming), EC 6.3.2.17
   ATP + L-glutamate + 5,6,7,8-Tetrahydrofolate => ADP + H+ + phosphate + Tetrahydrofolyl-[Glu](2)  (cytoplasm)
   Genes: M989_RS07345 and M989_RS07345

8. dihydropteroate synthase, EC 2.5.1.15
   2-Amino-4-hydroxy-6-hydroxymethyl-7,8-dihydropteridine diphosphate + 4-Aminobenzoate => Dihydropteroate + Diphosphate  (cytoplasm)
   Genes: M989_RS03210

9. Folylpolyglutamate Synthetase (10Fthf), EC 6.3.2.17
   10-Formyltetrahydrofolate + ATP + 4 L-glutamate => 10-formyltetrahydrofolate-[Glu](5) + ADP + 3 H2O + H+ + phosphate  (cytoplasm)
   Genes: M989_RS07345 and M989_RS07345

10. alkaline phosphatase (Dihydroneopterin), EC 3.1.3.1
   7,8-dihydroneopterin 3-triphosphate(4-) + 3 H2O => Dihydroneopterin + 2 H+ + 3 phosphate  (cytoplasm)
   Genes: M989_RS18860

11. dihydroneopterin aldolase, EC 4.1.2.25
   Dihydroneopterin => 2-Amino-4-hydroxy-6-hydroxymethyl-7,8-dihydropteridine + glycolaldehyde  (cytoplasm)
   Genes: M989_RS03865

12. 2-amino-4-hydroxy-6-hydroxymethyldihydropteridine diphosphokinase, EC 2.7.6.3
   2-Amino-4-hydroxy-6-hydroxymethyl-7,8-dihydropteridine + ATP => 2-Amino-4-hydroxy-6-hydroxymethyl-7,8-dihydropteridine diphosphate + AMP + H+  (cytoplasm)
   Genes: M989_RS17865

13. 5-Formethyltetrahydrofolate Cyclo-Ligase, EC 6.3.3.2
   5-formyltetrahydrofolate(2-) + ATP => ADP + 5,10-Methenyltetrahydrofolate + phosphate  (cytoplasm)
   Genes: M989_RS04605

14. Methenyltetrahydrofolate Cyclohydrolase, EC 3.5.4.9
   H2O + 5,10-Methenyltetrahydrofolate <=> 10-Formyltetrahydrofolate + H+  (cytoplasm)
   Genes: M989_RS19645 and M989_RS19645

15. formyltetrahydrofolate deformylase, EC 3.5.1.10
   10-Formyltetrahydrofolate + H2O => Formate + H+ + 5,6,7,8-Tetrahydrofolate  (cytoplasm)
   Genes: M989_RS10400

16. Methylenetetrahydrofolate Dehydrogenase (NADP), EC 1.5.1.5
   5,10-Methylenetetrahydrofolate + NADP+ <=> 5,10-Methenyltetrahydrofolate + NADPH  (cytoplasm)
   Genes: M989_RS19645 and M989_RS19645

17. methylenetetrahydrofolate reductase NADPH2, EC 1.5.1.20
   5-Methyltetrahydrofolate + NADP+ <=> 2 H+ + 5,10-Methylenetetrahydrofolate + NADPH  (cytoplasm)
   Genes: M989_RS00110

18. GTP 7, 8-8, 9-Dihydrolase, EC 3.5.4.16
   GTP + H2O => Formamidopyrimidine nucleoside triphosphate  (cytoplasm)
   Genes: M989_RS08095

19. Formamidopyrimidine Nucleoside Triphosphate 7, 8-8, 9-Dihydrolase, EC 3.5.4.16
   Formamidopyrimidine nucleoside triphosphate + H2O => 2,5-Diaminopyrimidine nucleoside triphosphate + Formate + H+  (cytoplasm)
   Genes: M989_RS08095

20. GTP 7, 8-8, 9-Dihydrolase, EC 3.5.4.16
   2,5-Diaminopyrimidine nucleoside triphosphate => 2,5-Diamino-6-(5-triphosphoryl-3,4-trihydroxy-2-oxopentyl)- amino-4-oxopyrimidine  (cytoplasm)
   Genes: M989_RS08095

21. 2-Amino-4-Hydroxy-6- (Erythro-1, 2, 3-Trihydroxypropyl) Dihydropteridine Triphosphate 7, 8-8, 9-Dihydrolase, EC 3.5.4.16
   7,8-dihydroneopterin 3-triphosphate(4-) + H2O => 2,5-Diamino-6-(5-triphosphoryl-3,4-trihydroxy-2-oxopentyl)- amino-4-oxopyrimidine  (cytoplasm)
   Genes: M989_RS08095

Genes: M989_RS22655, M989_RS02420, M989_RS13260, M989_RS09840, M989_RS18860, M989_RS12205, M989_RS17405, M989_RS07345, M989_RS03865, M989_RS03210, M989_RS04605, M989_RS10400, M989_RS17865, M989_RS00110, M989_RS19645, M989_RS08095